Alpha-glycerophosphate cycle in Callosobruchus maculatus

Class: Phospholipid metabolism. Proteins placed by automatic annotation (unreviewed entries).

Member: glycerol-3-phosphate dehydrogenase (NAD(+)) (EC 1.1.1.8). Genes: CALMAC_LOCUS12577 (A0A653CX14)
  sn-glycerol 3-phosphate + NAD(+) = dihydroxyacetone phosphate + NADH + H(+) [RHEA:11092]
